Carbohydrate-active enzymes of one genome, by CAZy family (locus or protein name [GenBank protein]).
Glycoside Hydrolases (GH) in 14 proteins; GlycosylTransferases (GT) in 42 proteins; Polysaccharide Lyases (PL) in 1 proteins; Carbohydrate Esterases (CE) in 2 proteins; Carbohydrate-Binding Modules (CBM) in 2 proteins

GH1 (1): H1B31_03545 [QNH55021.1]
GH2 (1): H1B31_00250 [QNH54447.1]
GH13 (2): H1B31_04585 [QNH55212.1]; H1B31_02325 (TreC) (fragment) [QNH54815.1]
GH23 (2): H1B31_04900 [QNH55265.1]; H1B31_05655 [QNH53406.1]
GH32 (1): H1B31_06175 [QNH53499.1]
GH36 (1): H1B31_00225 [QNH54442.1]
GH191 (1): H1B31_01150 [QNH54604.1]
GHnc (2): H1B31_00025 [QNH54403.1]; H1B31_01410 [QNH54647.1]
GT2 (10): H1B31_10495 [QNH54256.1]; H1B31_10680 [QNH54288.1]; H1B31_04125 [QNH55125.1]; H1B31_00645 [QNH54520.1]; H1B31_00975 [QNH54575.1]; H1B31_01610 [QNH54685.1]; H1B31_03490 [QNH55010.1]; H1B31_10615 [QNH54278.1]; H1B31_10675 [QNH54287.1]; H1B31_05820 [QNH53438.1]
GT2+GT2 (1): H1B31_04150 (fragment) [QNH55129.1]
GT2+GT2+GT2 (1): H1B31_04120 [QNH55124.1]
GT2+GT4 (1): H1B31_04155 [QNH55130.1]
GT4 (4): H1B31_10630 [QNH54281.1]; H1B31_00650 [QNH54521.1]; H1B31_01165 (PelF) [QNH54607.1]; H1B31_05210 [QNH55325.1]
GT5 (1): H1B31_05970 (GlgA) [QNH53464.1]
GT8 (2): H1B31_08595 [QNH55496.1]; H1B31_02190 [QNH54792.1]
GT9 (2): H1B31_01640 [QNH54691.1]; H1B31_01645 (WaaF) [QNH54692.1]
GT19 (1): H1B31_04785 (LpxB) [QNH55245.1]
GT26 (1): H1B31_10510 [QNH54259.1]
GT28 (2): H1B31_10710 [QNH54294.1]; H1B31_00125 (MurG) [QNH54422.1]
GT30 (1): H1B31_04795 (LpxK) [QNH55247.1]
GT35 (1): H1B31_05960 [QNH55453.1]
GT41 (5): H1B31_04140 [QNH55432.1]; H1B31_08430 [QNH53886.1]; H1B31_04135 [QNH55127.1]; H1B31_11170 [QNH54378.1]; H1B31_02470 [QNH55417.1]
GT41+GT41 (1): H1B31_04130 [QNH55126.1]
GT51 (2): H1B31_07365 [QNH53709.1]; H1B31_09335 [QNH54050.1]
GT119 (3): H1B31_07355 (RodA) [QNH53707.1]; H1B31_04960 [QNH55276.1]; H1B31_10435 [QNH54245.1]
GT121 (2): H1B31_01605 [QNH54684.1]; H1B31_04490 [QNH55194.1]
PL1 (1): H1B31_07600 [QNH53748.1]
CE9 (1): H1B31_02550 (NagA) [QNH54855.1]
CE11 (1): H1B31_04765 (LpxC) (fragment) [QNH55241.1]
CBM34+GH13+GH77 (1): H1B31_05975 (MalQ) [QNH53465.1]
CBM48+GH13 (1): H1B31_05965 (GlgB) [QNH53463.1]

Together, these records describe Selenomonas timonae Marseille-Q3039.